Protein translocation > mitochondrion > inner mitochondrion membrane TIM22 insertion system > component Tim8
Aegilops tauschii, MapMan bin assignment (PLAZA 5.0)

Identifier: 23.2.4.2
Parent bin: Protein translocation > mitochondrion > inner mitochondrion membrane TIM22 insertion system

Genes assigned to this bin (3):
- AET4Gv20268300
- AET5Gv20679400
- AET7Gv20644600
